# Integrated stress response (ISR) signaling pathway - Lolium rigidum (rigid ryegrass)
KEGG pathway lrd04156
Organism: Lolium rigidum (rigid ryegrass) (Eukaryotes > Plants > Monocots > Grass family)
Projected from a reference pathway through KEGG orthologs, so not all of it need apply to this organism.
Class: Cellular Processes > Cell growth and death

Genes:
124702246: eukaryotic translation initiation factor 2 subunit alpha homolog [K03237]
124702394: eukaryotic translation initiation factor 2 subunit beta [K03238]
124683470: translation initiation factor eIF-2B subunit gamma-like [K03241]
124697987: eukaryotic translation initiation factor 2 subunit 3-like [K03242]
124707307: eukaryotic translation initiation factor 2 subunit gamma-like [K03242]
124703794: translation initiation factor eIF-2B subunit delta-like [K03680]
124650250: translation initiation factor eIF-2B subunit beta [K03754]
124651451: heat shock 70 kDa protein, mitochondrial-like [K04043]
124652437: heat shock 70 kDa protein, mitochondrial-like [K04043]
124659532: heat shock 70 kDa protein, mitochondrial-like [K04043]
124668339: heat shock 70 kDa protein, mitochondrial-like [K04043]
124701217: heat shock 70 kDa protein, mitochondrial-like [K04043]
124649726: chaperonin CPN60-like 2, mitochondrial [K04077; EC 5.6.1.7]
124653527: ruBisCO large subunit-binding protein subunit alpha-like [K04077; EC 5.6.1.7]
124670744: ruBisCO large subunit-binding protein subunit beta, chloroplastic-like isoform X1 [K04077; EC 5.6.1.7]
124674754: ruBisCO large subunit-binding protein subunit beta, chloroplastic-like [K04077; EC 5.6.1.7]
124676763: ruBisCO large subunit-binding protein subunit alpha, chloroplastic isoform X1 [K04077; EC 5.6.1.7]
124684898: ruBisCO large subunit-binding protein subunit beta, chloroplastic [K04077; EC 5.6.1.7]
124684903: ruBisCO large subunit-binding protein subunit beta, chloroplastic [K04077; EC 5.6.1.7]
124691499: ruBisCO large subunit-binding protein subunit beta, chloroplastic-like [K04077; EC 5.6.1.7]
124691534: ruBisCO large subunit-binding protein subunit beta, chloroplastic-like [K04077; EC 5.6.1.7]
124695560: chaperonin CPN60-1, mitochondrial-like [K04077; EC 5.6.1.7]
124695564: chaperonin CPN60-1, mitochondrial-like [K04077; EC 5.6.1.7]
124705336: chaperonin CPN60-1, mitochondrial [K04077; EC 5.6.1.7]
124651328: uncharacterized protein LOC124651328 isoform X1 [K04079]
124653403: heat shock protein 81-3 [K04079]
124655440: heat shock protein 81-3 [K04079]
124674152: heat shock protein 90-1-like [K04079]
124677403: heat shock protein 90-1 [K04079]
124686372: heat shock protein 90-1-like [K04079]
124691634: heat shock protein 81-1-like [K04079]
124694710: heat shock protein 81-1-like [K04079]
124703387: heat shock protein 81-1-like [K04079]
124646481: serine/threonine-protein phosphatase PP1-like [K06269; EC 3.1.3.16]
124646729: serine/threonine-protein phosphatase alpha-2 isoform-like [K06269; EC 3.1.3.16]
124646736: serine/threonine-protein phosphatase alpha-2 isoform-like [K06269; EC 3.1.3.16]
124647157: serine/threonine-protein phosphatase alpha-2 isoform-like [K06269; EC 3.1.3.16]
124647165: serine/threonine-protein phosphatase alpha-2 isoform-like [K06269; EC 3.1.3.16]
124652473: serine/threonine-protein phosphatase PP1-like [K06269; EC 3.1.3.16]
124672386: serine/threonine-protein phosphatase alpha-2 isoform-like [K06269; EC 3.1.3.16]
124672391: serine/threonine-protein phosphatase alpha-2 isoform-like [K06269; EC 3.1.3.16]
124676422: serine/threonine-protein phosphatase PP1-like [K06269; EC 3.1.3.16]
124680748: serine/threonine-protein phosphatase PP1 isozyme 2-like [K06269; EC 3.1.3.16]
124685094: serine/threonine-protein phosphatase PP1 [K06269; EC 3.1.3.16]
124693423: serine/threonine-protein phosphatase PP1 [K06269; EC 3.1.3.16]
124693583: serine/threonine-protein phosphatase PP1 [K06269; EC 3.1.3.16]
124702031: serine/threonine-protein phosphatase PP1 [K06269; EC 3.1.3.16]
124707433: serine/threonine-protein phosphatase PP1-like [K06269; EC 3.1.3.16]
124707475: serine/threonine-protein phosphatase alpha-2 isoform-like [K06269; EC 3.1.3.16]
124708714: serine/threonine-protein phosphatase alpha-2 isoform-like [K06269; EC 3.1.3.16]
124648759: serine/threonine-protein kinase TOR-like [K07203; EC 2.7.11.1]
124654688: regulatory-associated protein of TOR 1-like isoform X1 [K07204]
124653248: autophagy-related protein 8D [K08341]
124672048: autophagy-related protein 8C-like [K08341]
124673958: autophagy-related protein 8A [K08341]
124674864: autophagy-related protein 8A [K08341]
124675379: autophagy-related protein 8C-like [K08341]
124688898: autophagy-related protein 8C [K08341]
124688918: autophagy-related protein 8C [K08341]
124688928: autophagy-related protein 8C [K08341]
124675487: lon protease homolog, mitochondrial [K08675; EC 3.4.21.53]
124675496: lon protease homolog, mitochondrial-like [K08675; EC 3.4.21.53]
124647928: heat shock 70 kDa protein BIP5-like [K09490; EC 5.6.1.10]
124648045: heat shock 70 kDa protein BIP5-like [K09490; EC 5.6.1.10]
124648827: heat shock 70 kDa protein BIP5-like [K09490; EC 5.6.1.10]
124656331: luminal-binding protein 5-like [K09490; EC 5.6.1.10]
124666377: heat shock 70 kDa protein BIP5-like [K09490; EC 5.6.1.10]
124673207: heat shock 70 kDa protein BIP4-like [K09490; EC 5.6.1.10]
124673419: heat shock 70 kDa protein BIP5-like [K09490; EC 5.6.1.10]
124676953: heat shock 70 kDa protein BIP5-like [K09490; EC 5.6.1.10]
124681698: heat shock 70 kDa protein BIP5-like [K09490; EC 5.6.1.10]
124691470: luminal-binding protein 3-like [K09490; EC 5.6.1.10]
124663709: telomere length regulation protein TEL2 homolog [K11137]
124690370: LOW QUALITY PROTEIN: telomere length regulation protein TEL2 homolog [K11137]
124690372: uncharacterized protein LOC124690372 [K11137]
124690387: telomere length regulation protein TEL2 homolog [K11137]
124669351: eukaryotic translation initiation factor 2-alpha kinase 4 [K16196; EC 2.7.11.1]
124707014: uncharacterized protein LOC124707014 [K20403]
